A KEGG organism pathway
Organism: Luteibacter pinisoli (Prokaryotes > Bacteria > other Gammaproteobacteria > Luteibacter)
The steps and any description are KEGG's general ones. This genome's genes are matched to them by orthology.

## Reactions
- Formaldehyde => Formate. Formaldehyde + NAD+ + H2O <=> Formate + NADH + H+ (R00604, EC 1.2.1.46). Catalysed by glutathione-independent formaldehyde dehydrogenase: FIV34_15215.
- Chloroacetaldehyde => Chloroacetic acid. Chloroacetaldehyde + NAD+ + H2O <=> Chloroacetic acid + NADH + H+ (R05286, EC 1.2.1.3). Catalysed by aldehyde dehydrogenase (NAD+): FIV34_14690.
- Chloroacetic acid => Glycolate. Chloroacetic acid + H2O <=> Glycolate + Hydrochloric acid (R05287, EC 3.8.1.2, 3.8.1.3). Catalysed by 2-haloacid dehalogenase: FIV34_08380; haloacetate dehalogenase: FIV34_11310.
- trans-3-Chloro-2-propene-1-ol => trans-3-Chloroallyl aldehyde. trans-3-Chloro-2-propene-1-ol + NAD+ <=> trans-3-Chloroallyl aldehyde + NADH + H+ (R05233, EC 1.1.1.1). Catalysed by S-(hydroxymethyl)glutathione dehydrogenase / alcohol dehydrogenase: FIV34_08325.
- trans-3-Chloroallyl aldehyde => trans-3-Chloroacrylic acid. trans-3-Chloroallyl aldehyde + H2O <=> trans-3-Chloroacrylic acid + 2 H+ (R05237, EC 1.2.1.3). Catalysed by aldehyde dehydrogenase (NAD+): FIV34_14690.
- cis-3-Chloro-2-propene-1-ol => cis-3-Chloroallyl aldehyde. cis-3-Chloro-2-propene-1-ol + NAD+ <=> cis-3-Chloroallyl aldehyde + NADH + H+ (R05234, EC 1.1.1.1). Catalysed by S-(hydroxymethyl)glutathione dehydrogenase / alcohol dehydrogenase: FIV34_08325.
- cis-3-Chloroallyl aldehyde => cis-3-Chloroacrylic acid. cis-3-Chloroallyl aldehyde + H2O <=> cis-3-Chloroacrylic acid + 2 H+ (R05238, EC 1.2.1.3). Catalysed by aldehyde dehydrogenase (NAD+): FIV34_14690.

Name of this pathway: Chloroalkane and chloroalkene degradation - Luteibacter pinisoli
KEGG pathway lpy00625
Class: Metabolism > Xenobiotics biodegradation and metabolism
